Organism: Mycobacterium scrofulaceum. Proteins placed by automatic annotation (unreviewed entries).

Sub-pathway: 2-amino-4-hydroxy-6-hydroxymethyl-7,8-dihydropteridine diphosphate from 7,8-dihydroneopterin triphosphate
Step 3 of 4: dihydroneopterin aldolase (EC 4.1.2.25); 7,8-dihydroneopterin oxygenase (EC 1.13.11.81). Genes: BST44_08680 (A0A1X0KHJ6)
  7,8-dihydroneopterin = 6-hydroxymethyl-7,8-dihydropterin + glycolaldehyde [RHEA:10540]
  7,8-dihydroneopterin + O2 = 7,8-dihydroxanthopterin + glycolaldehyde + formate + H(+) [RHEA:45332]
Step 4 of 4: 2-amino-4-hydroxy-6-hydroxymethyldihydropteridine diphosphokinase (EC 2.7.6.3). Genes: BST44_08685 (A0A1X0KI44)
  6-hydroxymethyl-7,8-dihydropterin + ATP = (7,8-dihydropterin-6-yl)methyl diphosphate + AMP + H(+) [RHEA:11412]

Sub-pathway: 5,6,7,8-tetrahydrofolate from 7,8-dihydrofolate
Step 1 of 1: dihydrofolate reductase (EC 1.5.1.3). Genes: BST44_02085 (A0A1X0KKT6)
  (6S)-5,6,7,8-tetrahydrofolate + NADP(+) = 7,8-dihydrofolate + NADPH + H(+) [RHEA:15009]

Not placed at a step:
Other members. Genes: BST44_22520 (A0A1X0K6Z8)

Pathway: tetrahydrofolate biosynthesis (cofactor biosynthesis) in Mycobacterium scrofulaceum.
